Taurine and hypotaurine metabolism - Chitinophaga agri
KEGG pathway chih00430
Organism: Chitinophaga agri (Prokaryotes > Bacteria > Bacteroidota > Chitinophaga)
The steps and any description are KEGG's general ones. This genome's genes are matched to them by orthology.
Class: Metabolism > Metabolism of other amino acids

Reactions:
- 2-Oxoglutarate + Taurine => L-Glutamate + Sulfoacetaldehyde. Taurine + 2-Oxoglutarate <=> Sulfoacetaldehyde + L-Glutamate (R01684, EC 2.6.1.55). Catalysed by taurine---2-oxoglutarate transaminase: GWR21_06540.
- Taurine => 5-L-Glutamyl-taurine. (5-L-Glutamyl)-peptide + Taurine <=> Peptide + 5-L-Glutamyl-taurine (R01687, EC 2.3.2.2). Catalysed by gamma-glutamyltranspeptidase / glutathione hydrolase: ggt (GWR21_09835), GWR21_22025.
- L-Alanine <=> Pyruvate. L-Alanine + NAD+ + H2O <=> Pyruvate + Ammonia + NADH + H+ (R00396, EC 1.4.1.1). Catalysed by alanine dehydrogenase: GWR21_21845.
